Pentose and glucuronate interconversions - Aeromonas hydrophila MX16A
KEGG pathway aaj00040
Organism: Aeromonas hydrophila MX16A (Prokaryotes > Bacteria > other Gammaproteobacteria > Aeromonas)
Derived from the reference map by orthology, which does not show that the pathway is active here.
Class: Metabolism > Carbohydrate metabolism

## Reactions
UDP-glucose <=> UDP-glucuronate. UDP-glucose + H2O + 2 NAD+ <=> UDP-glucuronate + 2 NADH + 2 H+ (R00286, EC 1.1.1.22). Catalysed by UDPglucose 6-dehydrogenase: BOQ57_04930.
D-Glucose 1-phosphate => UDP-glucose. UTP + D-Glucose 1-phosphate <=> Diphosphate + UDP-glucose (R00289, EC 2.7.7.9). Catalysed by UTP--glucose-1-phosphate uridylyltransferase: BOQ57_18135.
D-Ribulose 5-phosphate <=> D-Xylulose 5-phosphate (R01529, EC 5.1.3.1). Catalysed by ribulose-phosphate 3-epimerase: BOQ57_16330.
D-Ribulose <=> D-Ribulose 5-phosphate. ATP + D-Ribulose <=> ADP + D-Ribulose 5-phosphate (R01526, EC 2.7.1.16). Catalysed by L-ribulokinase: BOQ57_09590.
L-Arabinose <=> L-Ribulose (R01761, EC 5.3.1.4). Catalysed by L-arabinose isomerase: BOQ57_09580.
L-Ribulose <=> L-Ribulose 5-phosphate. ATP + L-Ribulose <=> ADP + L-Ribulose 5-phosphate (R02439, EC 2.7.1.16). Catalysed by L-ribulokinase: BOQ57_09590.
L-Ribulose 5-phosphate <=> D-Xylulose 5-phosphate (R05850, EC 5.1.3.4). Catalysed by L-ribulose-5-phosphate 4-epimerase: araD (BOQ57_09585).
